glycine cleavage

Organism: Solanum tuberosum
Source: PotatoCyc table of 20230103 (computationally predicted pathway/genome database)

Identifier: GLYCLEAV-PWY
Synonyms: glycine cleavage system; glycine decarboxylase complex; gcv system; glycine cleavage complex
Pathway class: Glycine Degradation
Evidence in the reference record: experimental

Summary (from the reference record of this pathway):
General Background 2-oxo acid dehydrogenase complexes convert 2-oxo acids to the corresponding acyl-CoA derivatives and produce NADH and CO2 in an irreversible reaction. Five members of this family are known at present, including the pyruvate dehydrogenase complex (PDHC), the 2-oxoglutarate dehydrogenase complex (OGDHC), the branched-chain α-keto acid dehydrogenase complex (BCDHC), the glycine cleavage complex (GDHC - this pathway), and the acetoin dehydrogenase complex (ADHC). They all function at strategic points in (usually aerobic) catabolic pathways and are subject to stringent control [PMID 9655933]. With the exception of GDHC, the 2-oxo acid dehydrogenase complexes share a common structure. They consist of three main components, namely a 2-oxo acid dehydrogenase (E1), a dihydrolipoamide acyltransferase (E2), and dihydrolipoamide dehydrogenase (E3). In Gram-positive bacteria and mitochondria, the E1 component is a heterodimer composed of two subunits, while in Gram-negative bacteria it is made of a single type of subunit. In all cases described so far, many copies of each subunit assemble to form the full complex. For example, the Escherichia coli K-12 pyruvate dehydrogenase comprises 24, 24, and 12 units of the E1, E2, and E3 components, respectively. The core of the complex is made of either 24 (Gram-negative bacteria) or 60 (mitochondria) E2 units, which contain the lipoyl active site in the form of lipoyllysine, as well as binding sites for the other two subunits. E1, which contains a thiamine diphosphate cofactor, catalyzes the binding of the 2-oxo acid to the lipoyl group of E2, which then transfers an acyl group (the nature of the acyl group depends on the particular enzyme) to coenzyme A, forming an acyl-CoA. During this transfer, the lipoyl group is reduced to dihydrolipoyl. E3 then transfers the protons to NAD, forming NADH and restoring the dihydrolipoyllysine group back to lipoyllysine. Cryoelectron microscopy of PDHC from Geobacillus stearothermophilus [PMID 12411477] and ox kidney [PMID 11752427] has revealed that the E2 inner core is surrounded by an outer shell of E1 and E3 components, with the lipoyl domains confined to the annular space between them where they must make successive journeys between the three types of active sites (E1-E3), which are physically far apart [PMID 12795594]. About This Pathway In eukaryotes the mitochondrial glycine cleavage complex (glycine decarboxylase complex) is a loosely-associated multienzyme complex that catalyzes the oxidative cleavage of glycine to carbon dioxide, ammonia, and a methylene group, in a multistep reaction (in [PMID 15791207]). The methylene group, carried by 5,10-methylenetetrahydropteroyl mono-L-glutamate, enters cellular one-carbon metabolism. In mammals, it is the primary pathway for glycine catabolism [PMID 6402507]. The glycine cleavage complex is composed of four different proteins: the P-protein (EC 1.4.4.2, glycine dehydrogenase (aminomethyl-transferring)); the T-protein (EC 2.1.2.10, aminomethyltransferase); the L-protein (EC 1.8.1.4, dihydrolipoyl dehydrogenase); and the H-protein (lipoyl-carrier protein, a non-enzyme that contains a lipoyl group that interacts successively with the three other components of the complex during the enzymatic reactions. The L-protein (also known as the E3 component) also participates in the pyruvate decarboxylation to acetyl CoA, the 2-oxoglutarate decarboxylation to succinyl-CoA, and the 2-oxoisovalerate decarboxylation to isobutanoyl-CoA multienzyme systems. In plants, this complex is known as the glycine decarboxylase complex and functions in photorespiration. Its components from the mitochondria of Pisum sativum (pea) leaf have been extensively studied [PMID 3080433] and reviewed in [PMID 11286922]. In vertebrates, the components of the glycine cleavage complex from Gallus gallus (chicken) have been well studied [PMID 1993704, 1526969, 1993703]. The glycine cleavage complex is also present in bacteria as shown here for the Escherichia coli glycine cleavage system [PMID 11495998]. In addition, components of the glycine cleavage complex have been characterized in archaea including the T-protein from Pyrococcus horikoshii [PMID 15272174] and the L-protein from halophilic archaebacteria [PMID 6426463, 8655478] (although the role of the L-protein in glycine metabolism in halophiles is unclear [PMID 8655478]). In yeast, studies have been done on the regulation of genes encoding components of the glycine cleavage complex [PMID 12702322]. In humans, non-ketotic hyperglycinemia results from deficiency-causing mutations in the genes encoding P-protein, or T-protein. This autosomal recessively inherited disorder results in accumulation of large amounts of glycine in body fluids such as plasma and cerebrospinal fluid, causing severe neurological symptoms [PMID 16450403] and in [PMID 16051266]. Mutations in gene DLD that encodes L-protein can result in lipoamide dehydrogenase deficiency, a disease with multiple physiological symptoms and significant morbidity [PMID 9934985]. Crystal structures of the components of the glycine cleavage complex have been determined from plant, animal, and bacterial sources. References include: P-protein [PMID 15791207], T-protein [PMID 15272174, 16051266], L-protein [PMID 10806386], and H-protein [PMID 10806386]. The reactions of the glycine cleavage complex are reversible, and also provide a route for glycine biosynthesis (see MetaCyc pathway glycine biosynthesis II).

Steps:
1. glycine + a [glycine-cleavage complex H protein] N6-[(R)-lipoyl]-L-lysine + H+ <=> a [glycine-cleavage complex H protein] N6-aminomethyldihydrolipoyl-L-lysine + CO2 (EC 1.4.4.2; GCVP-RXN)
   enzyme: glycine decarboxylase, encoded by Soltu.DM.01G048210, Soltu.DM.08G013400
   enzyme: glycine dehydrogenase (aminomethyl-transferring), encoded by Soltu.DM.02G011610
   follows step 3
2. a [glycine-cleavage complex H protein] N6-aminomethyldihydrolipoyl-L-lysine + a tetrahydrofolate <=> a [glycine-cleavage complex H protein] N6-dihydrolipoyl-L-lysine + a 5,10-methylenetetrahydrofolate + ammonium (EC 2.1.2.10; GCVT-RXN)
   enzyme: aminomethyltransferase, encoded by Soltu.DM.01G042980, Soltu.DM.02G020350, Soltu.DM.02G011610
3. a [glycine-cleavage complex H protein] N6-dihydrolipoyl-L-lysine + NAD+ <=> a [glycine-cleavage complex H protein] N6-[(R)-lipoyl]-L-lysine + NADH + H+ (EC 1.8.1.4; RXN-8629)
   enzyme: dihydrolipoyl dehydrogenase, encoded by Soltu.DM.02G011610, Soltu.DM.12G001860, Soltu.DM.05G023470, Soltu.DM.05G023290, Soltu.DM.05G023090, Soltu.DM.01G040120

Genes (10): Soltu.DM.01G048210, Soltu.DM.08G013400, Soltu.DM.02G011610, Soltu.DM.01G042980, Soltu.DM.02G020350, Soltu.DM.12G001860, Soltu.DM.05G023470, Soltu.DM.05G023290, Soltu.DM.05G023090, Soltu.DM.01G040120
